Gluconeogenesis in Halocatena salina AD-1

Genome GCF_023115355.1 (Euryarchaeota); 3 of 6 orthologous groups present.

- PpsA, Phosphoenolpyruvate synthase/pyruvate phosphate dikinase (COG0574; EC 2.7.9.1;EC 2.7.9.2): MW046_RS01705 (WP_247993844.1, 263 aa), MW046_RS07160 (WP_247992451.1, 767 aa), MW046_RS08550 (WP_247992695.1, 901 aa), MW046_RS13760 (WP_247995155.1, 788 aa)
- Fbp, Fructose-1,6-bisphosphatase (COG0158; EC 3.1.3.11): MW046_RS06275 (WP_247994702.1, 281 aa)
- SuhB, Archaeal fructose-1,6-bisphosphatase (COG0483; EC 3.1.3.11): MW046_RS03600 (WP_247994202.1, 263 aa)
Not found in this genome: PckA (COG1866), PckG (COG1274), FbpC (COG3855)
